Corynascus novoguineensis CBS 359.72 v1.0 (Corno1)
==================================================

Carbohydrate-active enzymes of this genome, by CAZy family (JGI protein ids).
Taxonomy ID: 1126955
Lineage: cellular organisms; Eukaryota; Opisthokonta; Fungi; Dikarya; Ascomycota; saccharomyceta; Pezizomycotina; leotiomyceta; sordariomyceta; Sordariomycetes; Sordariomycetidae; Sordariales; Chaetomiaceae; Corynascus
PMID: 37820761
Glycoside Hydrolases (GH) in 225 proteins; GlycosylTransferases (GT) in 91 proteins; Polysaccharide Lyases (PL) in 12 proteins; Carbohydrate Esterases (CE) in 30 proteins; Auxiliary Activitys (AA) in 90 proteins; Carbohydrate-Binding Modules (CBM) in 57 proteins

GH1
  36680
GH2
  33663
  39430
  17936
  34427
  42304
  17460
  29923
GH3
  15666
  34064
  35420
  11940
  42335
  39484
  42819
  29461
  41952
  35759
  32312
  40357
GH5
  29515
  28909
  16698
  30335
  12950
  44511
  29118
  18040
  27186
  11039
GH6
  29819
  31659
GH7
  36967
  43632
  37261
  43253
  30146
GH7+CBM1
  36634
GH10
  15012
  30310
  14691
  31059
  33279
  39159
GH10+CBM1
  35488
GH11
  13148
  13129
  10836
  44190
  41806
  33810
GH11+CBM1
  40866
GH12
  41951
GH13
  42542
  44518
  12960
  17588
GH13+CBM20
  28703
GH13+GH133
  13844
GH13+GT5
  15850
GH15
  37385
  38154
GH16
  11504
  41808
  43306
  34742
  15865
  16384
  39322
  32274
  28656
  14359
  37330
  39536
  41064
  12542
GH17
  42389
  17134
  11416
GH18
  15920
  28335
  37203
  30299
  15401
  34135
  35557
  41151
GH18+CBM50
  13253
GH20
  37327
GH24
  30620
GH25
  33467
GH27
  36078
  41816
  33889
GH28
  28757
  43676
GH30
  28122
  31812
  37937
  17219
GH31
  17156
  36277
  27458
  15947
  36249
  28358
  42916
GH35
  41325
  15755
GH36
  43366
GH37
  28308
  10640
GH38
  16966
GH43
  15854
  12756
  30814
  15585
  42518
GH43+CBM35
  34659
  35499
GH43+CBM42
  13783
GH43+CBM6
  15093
GH43+CBM91
  29732
  17293
  42367
  32490
GH43+CBMnc
  30152
GH45
  10168
GH47
  10173
  35678
  34106
  10998
  10865
  12161
  37289
  43328
  10057
GH51
  27522
  33640
GH53
  11703
GH55
  35861
  28022
  39188
  32067
  44469
  30989
  31898
  40040
  36163
GH62
  41994
  40556
GH62+CBM1
  40308
GH63
  28746
GH64
  35097
GH67
  30235
GH71
  32169
  43238
GH71+CBM24+CBM24
  41066
GH72
  37687
  18456
  27239
  13296
GH72+CBM43
  42434
GH74
  30140
GH75
  39825
  40332
GH76
  34224
  37431
  11492
  42533
  15329
  40903
  28053
  31999
  41777
  13899
GH78
  35296
GH79
  32360
  17067
GH81
  36923
GH92
  10864
  12589
GH93
  14054
  15826
  14512
GH94
  42962
GH95
  14610
GH105
  34187
GH114
  15300
GH115
  39818
  15311
  45067
GH125
  44660
  31537
  43536
GH128
  17301
  18400
GH131
  10231
GH131+CBM1
  35828
GH132
  38502
  42723
GH134
  33033
GH135
  15720
GH141
  16668
GH146
  12896
GH152
  32564
GH154
  29216
GH184
  31981
GHnc
  39454
  38836
  13858
  44743
  30451
  41453
GT1
  29802
  43128
  34539
  32218
  31120
  32663
  39034
  28051
  35261
GT2
  14502
  38204
  15474
  43182
  31615
  45021
  37507
  27832
  13066
  32967
  14074
  31639
  32378
GT3
  29188
GT4
  44771
  13169
  17912
  36987
  34126
GT8
  38720
  11905
  30433
GT15
  13695
  42452
  37906
GT17
  41762
GT20
  39445
  32785
  30238
GT21
  15188
GT22
  13563
  10210
  40374
  38400
GT24
  17038
GT31
  41124
  39702
GT32
  37752
  12986
  44961
  41572
  36028
  42881
  44968
GT33
  28113
GT34
  11383
  27260
GT35
  43279
GT39
  13405
  28680
  13387
GT41
  11960
GT48
  32426
GT50
  33115
GT55
  17677
GT57
  10156
  10427
GT58
  40481
GT59
  17774
GT62
  12994
  31541
  16315
GT66
  38539
GT69
  42241
  33285
  36409
GT71
  18250
  44194
  15608
GT76
  12785
GT90
  40377
  15913
  13143
  18209
GTnc
  41218
  27610
  41570
  14337
  36522
  10570
  15546
PL1
  41417
  44505
  42704
  37689
PL3
  34197
PL4
  43236
  42818
PL7
  32061
PL9
  30640
PL20
  44016
PL26
  41013
PL42
  13075
CE1
  31714
  39940
  38868
  33719
  13870
  17716
CE1+CBM1
  42820
CE3
  30308
  38471
  34910
CE4
  16822
  43169
  38463
CE5
  18482
  35009
  43422
  35203
CE5+CBM1
  17560
CE8
  41361
CE9
  30094
CE12
  35438
  36224
CE15
  15297
  38483
  30511
CE16
  17724
  13921
CEnc
  11285
AA1
  14913
  31522
  12943
  16367
  39546
  35818
  44679
  35120
  16100
AA2
  12606
  37296
AA3
  15381
  34121
  34616
  33915
  41812
  40512
  42490
  44873
  42318
  43531
  35048
  13862
  16613
  14985
  17295
  17864
  16232
  37728
  16837
AA5
  27593
AA6
  43377
AA7
  29723
  44504
  28010
AA8
  33568
  39832
  34453
  43232
AA8+AA3
  29834
AA8+AA3+CBM1
  39310
AA9
  15295
  36236
  16992
  17061
  40064
  36199
  44365
  44048
  34518
  44966
  43396
  34617
  12747
  35301
  33174
  38919
  16894
  15729
  14912
  41573
  36237
  10345
  38600
  32491
  12421
  30309
  32256
  17793
  42399
AA9+CBM1
  42499
  11862
  32528
  12521
AA11
  28382
  41867
  42783
  12727
  35601
AA12
  30111
  41467
  42957
  28084
  35860
AA13
  16696
AA16
  33809
  41251
  16612
CBM1
  35974
  41146
  17840
CBM1+CE15
  36387
CBM1+GH10
  31049
CBM1+GH5
  39462
CBM1+GH6
  36127
CBM18
  44349
  35324
CBM18+CBM18+CBM18
  14334
CBM18+CE4+CBM18+CBM18
  36817
CBM18+GH16
  15786
CBM18+GH18
  18434
  42178
CBM21
  13791
CBM35+GH26
  33941
CBM48
  29774
CBM48+GH13
  38869
CBM50
  36648
  41641
  42180
CBM50+CBM18+CBM50
  40501
CBM50+CBM18+GH18
  14472
CBM50+CBM50+CBM18+GH18
  10271
CBM50+CBM50+CBM50+CBM50
  14483
CBM50+CBM50+CBM50+CBM50+CBM50+CBM50+CBM50
  36501
CBM52
  33479
CBMnc
  10922
  28832